Organism: Rattus norvegicus (translated from human by orthology)
Evidence: text mining, prediction, high-throughput screens or automatic expansion of pathway diagrams; not curated as such by hand

Text-mined or predicted regulation:
- Transcription factors without a cited paper, each regulates transcription of [this gene product]: A0A8I5ZMQ8, E2f4, Ets1, Fos, Gata2, Hnf4a, Tp53 [PAZAR, DoRothEA confidence D]

Target: Bbs12
Identifier: A0A8I5ZPB0